A KEGG organism pathway
Organism: Kushneria konosiri (Prokaryotes > Bacteria > other Gammaproteobacteria > Kushneria)
Derived from the reference map by orthology, which does not show that the pathway is active here.

[Reactions]
Penicillin => Penicilloic acid. Penicillin + H2O <=> Penicilloic acid (R06363, EC 3.5.2.6). Catalysed by beta-lactamase class A: B9G99_15745.

[Other genes on the map]
B9G99_12690: hypothetical protein [K19200]

This pathway is Penicillin and cephalosporin biosynthesis - Kushneria konosiri.
KEGG pathway kus00311
Class: Metabolism > Biosynthesis of other secondary metabolites
